A KEGG organism pathway
Organism: Campylobacter mucosalis (Prokaryotes > Bacteria > Campylobacterota > Campylobacter)
The steps and any description are KEGG's general ones. This genome's genes are matched to them by orthology.

Reaction sequence 1
(1) 3-Phospho-D-glycerate => 3-Phosphonooxypyruvate. 3-Phospho-D-glycerate + NAD+ <=> 3-Phosphonooxypyruvate + NADH + H+ (R01513, EC 1.1.1.95). Catalysed by D-3-phosphoglycerate dehydrogenase / 2-oxoglutarate reductase: serA (CMCT_1157).
(2) 3-Phosphonooxypyruvate => O-Phospho-L-serine. O-Phospho-L-serine + 2-Oxoglutarate <=> 3-Phosphonooxypyruvate + L-Glutamate (R04173, EC 2.6.1.52). Catalysed by phosphoserine aminotransferase: serC (CMCT_0181).
(3) O-Phospho-L-serine => L-Serine. O-Phospho-L-serine + H2O <=> L-Serine + Orthophosphate (R00582, EC 3.1.3.3). Catalysed by phosphoserine phosphatase: serB (CMCT_0163).

Reaction sequence 2 (genes listed for only part of it)
(1) Formaldehyde => Glycerone. Reaction R01440. No gene is listed for this step.
(2) Glycerone => Glycerone phosphate. Reaction R01011. No gene is listed for this step.
(3) Glycerone phosphate <=> D-Fructose 1,6-bisphosphate. D-Fructose 1,6-bisphosphate <=> Glycerone phosphate + D-Glyceraldehyde 3-phosphate (R01068, EC 4.1.2.13). Catalysed by fructose-bisphosphate aldolase, class II: fbaA (CMCT_0704).
(4) D-Fructose 1,6-bisphosphate => D-Fructose 6-phosphate. D-Fructose 1,6-bisphosphate + H2O <=> D-Fructose 6-phosphate + Orthophosphate (R00762, EC 3.1.3.11). Catalysed by fructose-1,6-bisphosphatase I: fbp (CMCT_0564).

Further reactions
Glycine => L-Serine. 5,10-Methylenetetrahydrofolate + Glycine + H2O <=> Tetrahydrofolate + L-Serine (R00945, EC 2.1.2.1). Catalysed by glycine hydroxymethyltransferase: glyA (CMCT_0500).
2-Phospho-D-glycerate <=> Phosphoenolpyruvate. 2-Phospho-D-glycerate <=> Phosphoenolpyruvate + H2O (R00658, EC 4.2.1.11). Catalysed by enolase 1/2/3: eno (CMCT_0271).
Oxaloacetate => (S)-Malate. (S)-Malate + NAD+ <=> Oxaloacetate + NADH + H+ (R00342, EC 1.1.1.37). Catalysed by malate dehydrogenase: mdh (CMCT_0838).
Coenzyme M 7-mercaptoheptanoylthreonine-phosphate heterodisulfide => Coenzyme B + Coenzyme M. Coenzyme B + Coenzyme M + 2 Reduced ferredoxin + 2 CO2 + 2 H+ <=> Coenzyme M 7-mercaptoheptanoylthreonine-phosphate heterodisulfide + 2 Oxidized ferredoxin + 2 Formate (R11944, EC 1.8.98.6). Catalysed by formate dehydrogenase (coenzyme F420) alpha subunit: fdhH (CMCT_1635).
Acetate <=> Acetyl phosphate. ATP + Acetate <=> ADP + Acetyl phosphate (R00315, EC 2.7.2.1). Catalysed by acetate kinase: ackA (CMCT_0893).
Acetyl phosphate <=> Acetyl-CoA. Acetyl-CoA + Orthophosphate <=> CoA + Acetyl phosphate (R00230, EC 2.3.1.8). Catalysed by phosphate acetyltransferase: pta (CMCT_0894).
(2R)-3-Sulfolactate => 3-Sulfopyruvate. (2R)-3-Sulfolactate + NAD+ <=> 3-Sulfopyruvate + NADH + H+ (R07136, EC 1.1.1.37). Catalysed by malate dehydrogenase: mdh.
L-Serine => 5,10-Methylenetetrahydromethanopterin. L-Serine + 5,6,7,8-Tetrahydromethanopterin <=> 5,10-Methylenetetrahydromethanopterin + Glycine + H2O (R09099, EC 2.1.2.1). Catalysed by glycine hydroxymethyltransferase: glyA.
2-Phospho-D-glycerate <=> 3-Phospho-D-glycerate (R01518, EC 5.4.2.12). Catalysed by 2,3-bisphosphoglycerate-independent phosphoglycerate mutase: pgm (CMCT_1565).
Formate => CO2. Formate + NAD+ <=> H+ + CO2 + NADH (R00519, EC 1.17.1.9). Catalysed by formate dehydrogenase major subunit: fdhA (CMCT_1495), fdhF (CMCT_1499); formate dehydrogenase iron-sulfur subunit: fdhB (CMCT_1494), fdhG (CMCT_1500); formate dehydrogenase subunit gamma: fdhC (CMCT_1493).
Formate => CO2. Formate + Coenzyme F420 <=> CO2 + Reduced coenzyme F420 (R10797, EC 1.17.98.3). Catalysed by formate dehydrogenase (coenzyme F420) alpha subunit: fdhH.
Trimethylamine N-oxide => Trimethylamine. Trimethylamine + 2 Ferricytochrome c + H2O <=> Trimethylamine N-oxide + 2 Ferrocytochrome c + 2 H+ (R02560, EC 1.7.2.3). Catalysed by trimethylamine-N-oxide reductase (cytochrome c): CMCT_0085, CMCT_0232, CMCT_1461.

This pathway is Methane metabolism - Campylobacter mucosalis.
KEGG pathway cmuc00680
Class: Metabolism > Energy metabolism

Modules complete in this genome
Serine biosynthesis, glycerate-3P => serine (M00020)
